Organism: Saccharum spontaneum
Source: MapMan bin assignment (PLAZA 5.0)

Component COX11 (3):
Sspon.01G0027200-2C, Sspon.01G0027200-3D, Sspon.01G0027200-1A

Component COX14 (2):
Sspon.01G0031490-2D, Sspon.01G0031500-1A

Component COX15 (3):
Sspon.06G0000830-1A, Sspon.06G0000830-1P, Sspon.06G0000830-3C

Component COX16 (5):
Sspon.01G0039120-2P, Sspon.01G0039120-2C, Sspon.01G0039120-3D, Sspon.01G0039120-1P, Sspon.01G0039120-1B

Component COX17 (1):
Sspon.04G0022020-1B

Membrane insertase component COX18/Oxa1 (5):
Sspon.01G0000940-1A, Sspon.01G0000940-2C, Sspon.01G0014480-1A, Sspon.01G0014480-2C, Sspon.01G0014480-3D

Component COX19 (6):
Sspon.01G0001690-1A, Sspon.01G0001690-2B, Sspon.01G0001690-3C, Sspon.01G0001690-4D, Sspon.07G0002410-2B, Sspon.07G0002440-1A

Component SURF1 (3):
Sspon.01G0005540-1A, Sspon.01G0005540-3D, Sspon.01G0005540-2B

Metallochaperone component HCC/SCO1 (7):
Sspon.04G0017850-3C, Sspon.04G0017850-1T, Sspon.02G0049760-1C, Sspon.04G0017850-2B, Sspon.04G0017850-1A, Sspon.02G0049760-2D, Sspon.04G0017850-4D

MapMan bin: Cellular respiration > oxidative phosphorylation > cytochrome c oxidase complex > accessory assembly components
Identifier: 2.4.5.2
Parent bin: Cellular respiration > oxidative phosphorylation > cytochrome c oxidase complex
Child terms with annotated genes: Cellular respiration > oxidative phosphorylation > cytochrome c oxidase complex > accessory assembly components > component COX11 (3); Cellular respiration > oxidative phosphorylation > cytochrome c oxidase complex > accessory assembly components > component COX14 (2); Cellular respiration > oxidative phosphorylation > cytochrome c oxidase complex > accessory assembly components > component COX15 (3); Cellular respiration > oxidative phosphorylation > cytochrome c oxidase complex > accessory assembly components > component COX16 (5); Cellular respiration > oxidative phosphorylation > cytochrome c oxidase complex > accessory assembly components > component COX17 (1); Cellular respiration > oxidative phosphorylation > cytochrome c oxidase complex > accessory assembly components > membrane insertase component COX18/Oxa1 (5); Cellular respiration > oxidative phosphorylation > cytochrome c oxidase complex > accessory assembly components > component COX19 (6); Cellular respiration > oxidative phosphorylation > cytochrome c oxidase complex > accessory assembly components > component SURF1 (3); Cellular respiration > oxidative phosphorylation > cytochrome c oxidase complex > accessory assembly components > metallochaperone component HCC/SCO1 (7)
